# beta-Alanine metabolism - Clostridium asparagiforme
KEGG pathway casp00410
Organism: Clostridium asparagiforme (Prokaryotes > Bacteria > Clostridia > Enterocloster)
Projected from a reference pathway through KEGG orthologs, so not all of it need apply to this organism.
Class: Metabolism > Metabolism of other amino acids

Reactions
5,6-Dihydrouracil <=> 3-Ureidopropionate. 5,6-Dihydrouracil + H2O <=> 3-Ureidopropionate (R02269, EC 3.5.2.2). Catalysed by dihydropyrimidinase: hydA (NQ535_18310), hydA (NQ535_25860).
3-Ureidopropionate <=> beta-Alanine. 3-Ureidopropionate + H2O <=> beta-Alanine + CO2 + Ammonia (R00905, EC 3.5.1.6). Catalysed by beta-ureidopropionase / N-carbamoyl-L-amino-acid hydrolase: NQ535_15900.
